One subsystem of EMBL GEMs Moraxella caprae DSM 19149, a genome-scale metabolic model of Moraxella caprae DSM 19149: 4 reactions and 2 genes.
The model file names no subsystems; reactions are grouped by the subsystem or pathway that their identifiers have in BiGG, VMH, KEGG or MetaCyc, so a group may be only a fragment of its pathway.

1. Nicotinate-mononucleotide adenylyltransferase, EC 6.3.5.1
   ATP + Deamino-NAD+ + L-Glutamine + H2O => AMP + L-Glutamate + H+ + Nicotinamide adenine dinucleotide + Diphosphate  (cytosol)
   Genes: WP_036387263.1

2. Nicotinamide ribonucleotide phosphohydrolase, EC 3.1.3.5
   H2O + NMN => Phosphate + N Ribosylnicotinamide C11H15N2O5  (cytosol)
   Genes: WP_029102663.1

3. Nucleotide phosphatase, EC 2.4.2.1
   H+ + Nicotinate + Alpha-D-Ribose 1-phosphate => Phosphate + Nicotinate D-ribonucleoside  (cytosol)

4. Nicotinate D-ribonucleotide synthase (ATP), EC 2.7.1.173
   ATP + Nicotinate D-ribonucleoside => ADP + H+ + Nicotinate D-ribonucleotide  (cytosol)
   Genes: WP_029102663.1

Genes: WP_036387263.1, WP_029102663.1

Subsystem: NAD Metabolism